Nucleotide excision repair - Flammeovirga sp. MY04
KEGG pathway flm03420
Organism: Flammeovirga sp. MY04 (Prokaryotes > Bacteria > Bacteroidota > Flammeovirga)
The steps and any description are KEGG's general ones. This genome's genes are matched to them by orthology.
Class: Genetic Information Processing > Replication and repair

## Genes
- mfd (MY04_2308): transcription-repair coupling factor [K03723; EC 5.6.2.4]
- uvrA (MY04_2837): excinuclease ABC subunit UvrA [K03701]
- uvrA (MY04_3469): excinuclease ABC subunit UvrA [K03701]
- uvrB (MY04_3687): excinuclease ABC subunit UvrB [K03702]
- MY04_3388: excinuclease ABC subunit C [K03703]
- MY04_1915: UvrD-helicase domain-containing protein [K03657; EC 5.6.2.4]
- polA (MY04_1495): DNA polymerase I [K02335; EC 2.7.7.7]
- ligA (MY04_1131): NAD-dependent DNA ligase LigA [K01972; EC 6.5.1.2]
